A KEGG organism pathway
Organism: Leisingera methylohalidivorans (Prokaryotes > Bacteria > Alphaproteobacteria > Leisingera)
Genes are placed on KEGG's reference pathway by orthology. The organism may not use every step.
Only part of this genome's gene assignments is listed here.

[Reactions]
  L-Tyrosine <=> 3-(4-Hydroxyphenyl)pyruvate. L-Tyrosine + 2-Oxoglutarate <=> 3-(4-Hydroxyphenyl)pyruvate + L-Glutamate (R00734, EC 2.6.1.1, 2.6.1.9). Catalysed by aspartate aminotransferase: METH_06345, METH_22525; aspartate aminotransferase: METH_15165; histidinol-phosphate aminotransferase: METH_04680, METH_05450.
  Prephenate => 3-(4-Hydroxyphenyl)pyruvate. Prephenate + NAD+ <=> 3-(4-Hydroxyphenyl)pyruvate + CO2 + NADH + H+ (R01728, EC 1.3.1.12). Catalysed by cyclohexadieny/prephenate dehydrogenase: METH_04685.

Name of this pathway: Novobiocin biosynthesis - Leisingera methylohalidivorans
KEGG pathway lmd00401
Class: Metabolism > Biosynthesis of other secondary metabolites
